Organism: Szabonella alba. Proteins placed by automatic annotation (unreviewed entries).

Member: glycine hydroxymethyltransferase (EC 2.1.2.1); D-alanine 2-hydroxymethyltransferase (EC 2.1.2.7). Genes: glyA (JL811_13130, A0A8K0Y0G3)
  (6R)-5,10-methylene-5,6,7,8-tetrahydrofolate + glycine + H2O = (6S)-5,6,7,8-tetrahydrofolate + L-serine [RHEA:15481]
  (6R)-5,10-methylene-5,6,7,8-tetrahydrofolate + D-alanine + H2O = 2-methylserine + (6S)-5,6,7,8-tetrahydrofolate [RHEA:10064]
Member: methylenetetrahydrofolate reductase (NADH) (EC 1.5.1.54); methylenetetrahydrofolate reductase [NAD(P)H] (EC 1.5.1.20). Genes: metF (JL811_16655, A0A8K0Y1H0)
  (6S)-5-methyl-5,6,7,8-tetrahydrofolate + NAD(+) = (6R)-5,10-methylene-5,6,7,8-tetrahydrofolate + NADH + H(+) [RHEA:19821]
Member: formate--tetrahydrofolate ligase (EC 6.3.4.3). Genes: fhs (JL811_01410, A0A8K0V4W0)
  (6S)-5,6,7,8-tetrahydrofolate + formate + ATP = (6R)-10-formyltetrahydrofolate + ADP + phosphate [RHEA:20221]
Member: methenyltetrahydrofolate cyclohydrolase (EC 3.5.4.9); methylenetetrahydrofolate dehydrogenase (NADP(+)) (EC 1.5.1.5). Genes: folD (JL811_01420, A0A8K0V642)
  (6R)-5,10-methenyltetrahydrofolate + H2O = (6R)-10-formyltetrahydrofolate + H(+) [RHEA:23700]
  (6R)-5,10-methylene-5,6,7,8-tetrahydrofolate + NADP(+) = (6R)-5,10-methenyltetrahydrofolate + NADPH [RHEA:22812]

Pathway: tetrahydrofolate interconversion (one-carbon metabolism) in Szabonella alba.
